3',5'-cyclic di-GMP biosynthesis in Escherichia coli O83:H1 str. NRG 857C

Class: Purine metabolism. Proteins placed by automatic annotation (unreviewed entries).

Member: diguanylate cyclase (EC 2.7.7.65). Genes: NRG857_09770 (A0A0H3EIA9)
  2 GTP = 3',3'-c-di-GMP + 2 diphosphate [RHEA:24898]
